CTP biosynthesis via salvage pathway in Serinus canaria

Class: Pyrimidine metabolism. Proteins placed by automatic annotation (unreviewed entries).

Sub-pathway: CTP from cytidine
Step 1 of 3: uridine/cytidine kinase (EC 2.7.1.48). Genes: UCK2 (A0A8C9L416)
  uridine + ATP = UMP + ADP + H(+) [RHEA:16825]
  cytidine + ATP = CMP + ADP + H(+) [RHEA:24674]
Step 1 of 3: uridine/cytidine kinase (EC 2.7.1.48). Genes: UCK2 (A0A8C9KZG2), UCK1 (A0A8C9MKU9), UCKL1 (A0A8C9NK71)
  cytidine + ATP = CMP + ADP + H(+) [RHEA:24674]
  uridine + ATP = UMP + ADP + H(+) [RHEA:16825]
